AMP biosynthesis via de novo pathway in Candidatus Desulforudis audaxviator MP104C

Class: Purine metabolism. Proteins placed by automatic annotation (unreviewed entries).

Sub-pathway: AMP from IMP
Step 2 of 2: adenylosuccinate lyase (EC 4.3.2.2). Genes: Daud_1634 (B1I584)
  N(6)-(1,2-dicarboxyethyl)-AMP = fumarate + AMP [RHEA:16853]
  (2S)-2-[5-amino-1-(5-phospho-beta-D-ribosyl)imidazole-4-carboxamido]succinate = 5-amino-1-(5-phospho-beta-D-ribosyl)imidazole-4-carboxamide + fumarate [RHEA:23920]
